Pathway: Lysine biosynthesis - Magallana gigas (Pacific oyster)
KEGG pathway crg00300
Organism: Magallana gigas (Pacific oyster) (Eukaryotes > Animals > other Protostomes > Mollusks)
The steps and any description are KEGG's general ones. This genome's genes are matched to them by orthology.
Class: Metabolism > Amino acid metabolism

Reactions:
- 2-Oxoadipate <=> L-2-Aminoadipate. L-2-Aminoadipate + 2-Oxoglutarate <=> 2-Oxoadipate + L-Glutamate (R01939, EC 2.6.1.39). Catalysed by kynurenine/2-aminoadipate aminotransferase: 105325199.
- meso-2,6-Diaminoheptanedioate => L-Lysine. meso-2,6-Diaminoheptanedioate <=> L-Lysine + CO2 (R00451, EC 4.1.1.20). Catalysed by diaminopimelate decarboxylase: 105347887.
